Lipoprotein biosynthesis (signal peptide cleavage) in Paraburkholderia steynii

Class: Protein modification. Proteins placed by automatic annotation (unreviewed entries).

Other members. Genes: lspA (SAMN04487926_12987, A0A7Z7FMA5)
